Helicoverpa zea SNPV
====================

Carbohydrate-active enzymes of this genome, by CAZy family (locus or protein name [GenBank protein]).
Taxonomy ID: 10468
Lineage: Viruses; dsDNA viruses, no RNA stage; Baculoviridae; Alphabaculovirus
Glycoside Hydrolases (GH) in 2 proteins; GlycosylTransferases (GT) in 2 proteins; Carbohydrate-Binding Modules (CBM) in 3 proteins

GH18
  chitinase [AAB54004.1]
  ORF41 [AAL56186.1]
GT1
  UDP-Glc: ecdysteroid glucosyltransferase (Egt;ORF130;HzsnnVgp130) [AAB81201.1]
GT8
  ORF100 [AAG17368.1]
CBM14
  HzsnnVgp012 [AAL56157.1]
  ORF78 [AAL56084.1]
CBM33
  ORF59 [AAL56204.1]